One subsystem of AGORA2 Serratia liquefaciens FDAARGOS 125, a genome-scale metabolic model of Serratia liquefaciens FDAARGOS 125, version 2.01: 174 reactions and 102 genes.

1. Demand for ATP, Cytosolic
   ATP + H2O → ADP + H+ + phosphate  (cytosol)

2. DNA replication
   → DNA replication  (cytosol)
   Genes: Serratia_liquefaciens_FDAARGOS_125__.RAST.CDS.4145 and Serratia_liquefaciens_FDAARGOS_125__.RAST.CDS.2484 and Serratia_liquefaciens_FDAARGOS_125__.RAST.CDS.3550 and unknown gene and Serratia_liquefaciens_FDAARGOS_125__.RAST.CDS.2485 and Serratia_liquefaciens_FDAARGOS_125__.RAST.CDS.598 and unknown gene and Serratia_liquefaciens_FDAARGOS_125__.RAST.CDS.1319 and unknown gene and Serratia_liquefaciens_FDAARGOS_125__.RAST.CDS.3097 and Serratia_liquefaciens_FDAARGOS_125__.RAST.CDS.2335 and Serratia_liquefaciens_FDAARGOS_125__.RAST.CDS.3959 and Serratia_liquefaciens_FDAARGOS_125__.RAST.CDS.1454 and Serratia_liquefaciens_FDAARGOS_125__.RAST.CDS.2954 and Serratia_liquefaciens_FDAARGOS_125__.RAST.CDS.3143 and unknown gene and Serratia_liquefaciens_FDAARGOS_125__.RAST.CDS.3138 and unknown genes and Serratia_liquefaciens_FDAARGOS_125__.RAST.CDS.2630 and Serratia_liquefaciens_FDAARGOS_125__.RAST.CDS.2482 and Serratia_liquefaciens_FDAARGOS_125__.RAST.CDS.4819 and unknown gene

3. Protein biosynthesis
   → Protein biosynthesis  (cytosol)
   Genes: Serratia_liquefaciens_FDAARGOS_125__.RAST.CDS.2576 and Serratia_liquefaciens_FDAARGOS_125__.RAST.CDS.2865 and unknown gene and Serratia_liquefaciens_FDAARGOS_125__.RAST.CDS.302 and Serratia_liquefaciens_FDAARGOS_125__.RAST.CDS.3535 and Serratia_liquefaciens_FDAARGOS_125__.RAST.CDS.1719 and Serratia_liquefaciens_FDAARGOS_125__.RAST.CDS.2851 and Serratia_liquefaciens_FDAARGOS_125__.RAST.CDS.2863 and Serratia_liquefaciens_FDAARGOS_125__.RAST.CDS.2878 and Serratia_liquefaciens_FDAARGOS_125__.RAST.CDS.2575 and Serratia_liquefaciens_FDAARGOS_125__.RAST.CDS.2862 and Serratia_liquefaciens_FDAARGOS_125__.RAST.CDS.2867 and unknown gene and Serratia_liquefaciens_FDAARGOS_125__.RAST.CDS.224 and Serratia_liquefaciens_FDAARGOS_125__.RAST.CDS.2101 and Serratia_liquefaciens_FDAARGOS_125__.RAST.CDS.2452 and Serratia_liquefaciens_FDAARGOS_125__.RAST.CDS.2860 and Serratia_liquefaciens_FDAARGOS_125__.RAST.CDS.2885 and Serratia_liquefaciens_FDAARGOS_125__.RAST.CDS.2238 and Serratia_liquefaciens_FDAARGOS_125__.RAST.CDS.798 and Serratia_liquefaciens_FDAARGOS_125__.RAST.CDS.2845 and unknown gene and Serratia_liquefaciens_FDAARGOS_125__.RAST.CDS.2870 and Serratia_liquefaciens_FDAARGOS_125__.RAST.CDS.3785 and Serratia_liquefaciens_FDAARGOS_125__.RAST.CDS.2486 and Serratia_liquefaciens_FDAARGOS_125__.RAST.CDS.2120 and Serratia_liquefaciens_FDAARGOS_125__.RAST.CDS.301 and Serratia_liquefaciens_FDAARGOS_125__.RAST.CDS.2854 and Serratia_liquefaciens_FDAARGOS_125__.RAST.CDS.2868 and Serratia_liquefaciens_FDAARGOS_125__.RAST.CDS.2859 and Serratia_liquefaciens_FDAARGOS_125__.RAST.CDS.1891 and Serratia_liquefaciens_FDAARGOS_125__.RAST.CDS.2852 and Serratia_liquefaciens_FDAARGOS_125__.RAST.CDS.2869 and Serratia_liquefaciens_FDAARGOS_125__.RAST.CDS.2874 and Serratia_liquefaciens_FDAARGOS_125__.RAST.CDS.2236 and Serratia_liquefaciens_FDAARGOS_125__.RAST.CDS.4618 and (Serratia_liquefaciens_FDAARGOS_125__.RAST.CDS.1466 or Serratia_liquefaciens_FDAARGOS_125__.RAST.CDS.2873) and Serratia_liquefaciens_FDAARGOS_125__.RAST.CDS.306 and Serratia_liquefaciens_FDAARGOS_125__.RAST.CDS.1893 and Serratia_liquefaciens_FDAARGOS_125__.RAST.CDS.608 and Serratia_liquefaciens_FDAARGOS_125__.RAST.CDS.2855 and Serratia_liquefaciens_FDAARGOS_125__.RAST.CDS.4630 and (Serratia_liquefaciens_FDAARGOS_125__.RAST.CDS.2631 or Serratia_liquefaciens_FDAARGOS_125__.RAST.CDS.1465) and Serratia_liquefaciens_FDAARGOS_125__.RAST.CDS.2453 and Serratia_liquefaciens_FDAARGOS_125__.RAST.CDS.2119 and Serratia_liquefaciens_FDAARGOS_125__.RAST.CDS.2864 and Serratia_liquefaciens_FDAARGOS_125__.RAST.CDS.759 and Serratia_liquefaciens_FDAARGOS_125__.RAST.CDS.2875 and Serratia_liquefaciens_FDAARGOS_125__.RAST.CDS.2237 and Serratia_liquefaciens_FDAARGOS_125__.RAST.CDS.303 and Serratia_liquefaciens_FDAARGOS_125__.RAST.CDS.2146 and Serratia_liquefaciens_FDAARGOS_125__.RAST.CDS.3098 and (Serratia_liquefaciens_FDAARGOS_125__.RAST.CDS.2803 or Serratia_liquefaciens_FDAARGOS_125__.RAST.CDS.1101) and Serratia_liquefaciens_FDAARGOS_125__.RAST.CDS.915 and Serratia_liquefaciens_FDAARGOS_125__.RAST.CDS.3429 and Serratia_liquefaciens_FDAARGOS_125__.RAST.CDS.2871 and Serratia_liquefaciens_FDAARGOS_125__.RAST.CDS.2853 and Serratia_liquefaciens_FDAARGOS_125__.RAST.CDS.3041 and Serratia_liquefaciens_FDAARGOS_125__.RAST.CDS.2866 and Serratia_liquefaciens_FDAARGOS_125__.RAST.CDS.2149 and Serratia_liquefaciens_FDAARGOS_125__.RAST.CDS.2846 and Serratia_liquefaciens_FDAARGOS_125__.RAST.CDS.2147 and Serratia_liquefaciens_FDAARGOS_125__.RAST.CDS.3560 and Serratia_liquefaciens_FDAARGOS_125__.RAST.CDS.2858 and Serratia_liquefaciens_FDAARGOS_125__.RAST.CDS.1421 and Serratia_liquefaciens_FDAARGOS_125__.RAST.CDS.3040 and Serratia_liquefaciens_FDAARGOS_125__.RAST.CDS.2857 and Serratia_liquefaciens_FDAARGOS_125__.RAST.CDS.2031 and Serratia_liquefaciens_FDAARGOS_125__.RAST.CDS.2861 and Serratia_liquefaciens_FDAARGOS_125__.RAST.CDS.1722 and Serratia_liquefaciens_FDAARGOS_125__.RAST.CDS.1731 and Serratia_liquefaciens_FDAARGOS_125__.RAST.CDS.1317 and unknown gene and Serratia_liquefaciens_FDAARGOS_125__.RAST.CDS.2876 and Serratia_liquefaciens_FDAARGOS_125__.RAST.CDS.2856 and Serratia_liquefaciens_FDAARGOS_125__.RAST.CDS.3985 and Serratia_liquefaciens_FDAARGOS_125__.RAST.CDS.304

4. RNA transcription
   → RNA transcription  (cytosol)
   Genes: Serratia_liquefaciens_FDAARGOS_125__.RAST.CDS.2877 and Serratia_liquefaciens_FDAARGOS_125__.RAST.CDS.2487 and Serratia_liquefaciens_FDAARGOS_125__.RAST.CDS.3107 and unknown gene and Serratia_liquefaciens_FDAARGOS_125__.RAST.CDS.2235 and Serratia_liquefaciens_FDAARGOS_125__.RAST.CDS.2105 and Serratia_liquefaciens_FDAARGOS_125__.RAST.CDS.3095 and Serratia_liquefaciens_FDAARGOS_125__.RAST.CDS.1720 and Serratia_liquefaciens_FDAARGOS_125__.RAST.CDS.4039 and Serratia_liquefaciens_FDAARGOS_125__.RAST.CDS.2234 and Serratia_liquefaciens_FDAARGOS_125__.RAST.CDS.3729 and unknown genes

Boundary reactions, cytosol, leaves the system: 4-Hydroxy-benzyl alcohol; 5-deoxyribose; 5-Methylthio-D-ribose; Hydroquinone.

Boundary reactions, cytosol, both ways: 4,5-dihydroxy-2,3-pentanedione; Produced biomass.

Boundary reactions, extracellular space, both ways: (S)-propane-1,2-diol; 1,5-Diaminopentane; meso-2,6-Diaminoheptanedioate; (3,4-dihydroxyphenyl)acetate; 3-Hydroxyphenylacetate; 4-Aminobutanoate; L-cysteate(1-); Acetate; Acetaldehyde; N-acetyl-D-glucosamine; cis-Aconitate; (R)-Acetoin; Adenosylcobalamin; 2-Oxoglutarate; D-alanine; L-alanine; L-alanyl-L-aspartate; L-alanyl-L-glutamine; L-alanyl-L-glutamate; L-alanylglycine; L-alanyl-L-histidine; L-alanyl-L-leucine; L-alanyl-L-threonine; Allantoin; L-arabinose; Arbutin; L-arginine; arsenite; arsenate; L-aspartate; butanesulfonate; benzoate; Benzamide; calcium(2+); Cob(I)alamin; Cob(II)alamin; Cadmium; cellobiose; L-cysteinylglycine; Choline; Citrate; Chloride; Carbon dioxide; Co2+; cytosine; Cu2+; Cyanate; 2-deoxy-D-ribose; ethanesulfonate; Ethanol; Fe2+; Fe3+; Ferrichrome; Formate; D-Fructose; L-fucose; Fumarate; D-Galactose; D-Galactonate; galactitol; D-Galacturonate; D-Glucosamine; glycolaldehyde; D-glucose; D-gluconate; D-glucuronate; L-glutamine; L-glutamate; Glycine; Glycyl-L-asparagine; Glycyl-L-aspartate; glycine betaine; Glycerol; Glycerol 3-phosphate; Gly-Cys; Glycyl-L-glutamine; Glycyl-L-glutamate; Glycylleucine; Glycyl-L-methionine; Glycylphenylalanine; Glycylproline; Glycyl-L-tyrosine; Guanine; proton; Water; Hexadecanoate (n-C16:0); hexanesulfonate; Hg2+; L-histidine; Hypoxanthine; L-isoleucine; myo-inositol; Isethionic acid; potassium; D-lactate; L-lactate; Lactose; L-leucine; L-lysine; L-Lyxose; L-malate; Maltose; Maltohexaose; maltotriose; D-Mannose; mannotriose (beta-1,4); Melibiose; D-Methionine; L-methionine; L-methionyl-L-alanine; L-methionine-R-sulfoxide; L-Methionine Sulfoxide; magnesium; Mn2+; D-Mannitol; 3-(n-Morpholino)Propanesulfonic Acid; methanesulfonate; Sodium; Ammonium; nickel; NMN; Nitrite; Nitrate; O2; octadecanoate (n-C18:0); Ornithine; oxalate(2-); phenylacetate; Lead; L-phenylalanine; Protoheme; hydrogenphosphate; (R)-Pantothenate; Diphosphate; Phenylpropanoate; L-proline; Putrescine; Raffinose; D-ribose; Riboflavin; Salicin; D-glucitol; D-serine; L-serine; Siroheme; sulfate; Spermidine; Stachyose; Succinate; Sucrose.

Boundary reactions, extracellular space, both ways: sulfoacetate; Taurine; Thiamin; Trehalose; L-tryptophan; thiosulfate(2-); tetradecanoate (n-C14:0); L-tyrosine; uracil; L-valine; Xanthine; xanthosine; aldehydo-D-xylose; Zinc.

Genes: Serratia_liquefaciens_FDAARGOS_125__.RAST.CDS.4145, Serratia_liquefaciens_FDAARGOS_125__.RAST.CDS.2484, Serratia_liquefaciens_FDAARGOS_125__.RAST.CDS.3550, Serratia_liquefaciens_FDAARGOS_125__.RAST.CDS.2485, Serratia_liquefaciens_FDAARGOS_125__.RAST.CDS.598, Serratia_liquefaciens_FDAARGOS_125__.RAST.CDS.1319, Serratia_liquefaciens_FDAARGOS_125__.RAST.CDS.3097, Serratia_liquefaciens_FDAARGOS_125__.RAST.CDS.2335, Serratia_liquefaciens_FDAARGOS_125__.RAST.CDS.3959, Serratia_liquefaciens_FDAARGOS_125__.RAST.CDS.1454, Serratia_liquefaciens_FDAARGOS_125__.RAST.CDS.2954, Serratia_liquefaciens_FDAARGOS_125__.RAST.CDS.3143, Serratia_liquefaciens_FDAARGOS_125__.RAST.CDS.3138, Serratia_liquefaciens_FDAARGOS_125__.RAST.CDS.2630, Serratia_liquefaciens_FDAARGOS_125__.RAST.CDS.2482, Serratia_liquefaciens_FDAARGOS_125__.RAST.CDS.4819, Serratia_liquefaciens_FDAARGOS_125__.RAST.CDS.2576, Serratia_liquefaciens_FDAARGOS_125__.RAST.CDS.2865, Serratia_liquefaciens_FDAARGOS_125__.RAST.CDS.302, Serratia_liquefaciens_FDAARGOS_125__.RAST.CDS.3535, Serratia_liquefaciens_FDAARGOS_125__.RAST.CDS.1719, Serratia_liquefaciens_FDAARGOS_125__.RAST.CDS.2851, Serratia_liquefaciens_FDAARGOS_125__.RAST.CDS.2863, Serratia_liquefaciens_FDAARGOS_125__.RAST.CDS.2878, Serratia_liquefaciens_FDAARGOS_125__.RAST.CDS.2575, Serratia_liquefaciens_FDAARGOS_125__.RAST.CDS.2862, Serratia_liquefaciens_FDAARGOS_125__.RAST.CDS.2867, Serratia_liquefaciens_FDAARGOS_125__.RAST.CDS.224, Serratia_liquefaciens_FDAARGOS_125__.RAST.CDS.2101, Serratia_liquefaciens_FDAARGOS_125__.RAST.CDS.2452, Serratia_liquefaciens_FDAARGOS_125__.RAST.CDS.2860, Serratia_liquefaciens_FDAARGOS_125__.RAST.CDS.2885, Serratia_liquefaciens_FDAARGOS_125__.RAST.CDS.2238, Serratia_liquefaciens_FDAARGOS_125__.RAST.CDS.798, Serratia_liquefaciens_FDAARGOS_125__.RAST.CDS.2845, Serratia_liquefaciens_FDAARGOS_125__.RAST.CDS.2870, Serratia_liquefaciens_FDAARGOS_125__.RAST.CDS.3785, Serratia_liquefaciens_FDAARGOS_125__.RAST.CDS.2486, Serratia_liquefaciens_FDAARGOS_125__.RAST.CDS.2120, Serratia_liquefaciens_FDAARGOS_125__.RAST.CDS.301, Serratia_liquefaciens_FDAARGOS_125__.RAST.CDS.2854, Serratia_liquefaciens_FDAARGOS_125__.RAST.CDS.2868, Serratia_liquefaciens_FDAARGOS_125__.RAST.CDS.2859, Serratia_liquefaciens_FDAARGOS_125__.RAST.CDS.1891, Serratia_liquefaciens_FDAARGOS_125__.RAST.CDS.2852, Serratia_liquefaciens_FDAARGOS_125__.RAST.CDS.2869, Serratia_liquefaciens_FDAARGOS_125__.RAST.CDS.2874, Serratia_liquefaciens_FDAARGOS_125__.RAST.CDS.2236, Serratia_liquefaciens_FDAARGOS_125__.RAST.CDS.4618, Serratia_liquefaciens_FDAARGOS_125__.RAST.CDS.1466, Serratia_liquefaciens_FDAARGOS_125__.RAST.CDS.2873, Serratia_liquefaciens_FDAARGOS_125__.RAST.CDS.306, Serratia_liquefaciens_FDAARGOS_125__.RAST.CDS.1893, Serratia_liquefaciens_FDAARGOS_125__.RAST.CDS.608, Serratia_liquefaciens_FDAARGOS_125__.RAST.CDS.2855, Serratia_liquefaciens_FDAARGOS_125__.RAST.CDS.4630, Serratia_liquefaciens_FDAARGOS_125__.RAST.CDS.2631, Serratia_liquefaciens_FDAARGOS_125__.RAST.CDS.1465, Serratia_liquefaciens_FDAARGOS_125__.RAST.CDS.2453, Serratia_liquefaciens_FDAARGOS_125__.RAST.CDS.2119, Serratia_liquefaciens_FDAARGOS_125__.RAST.CDS.2864, Serratia_liquefaciens_FDAARGOS_125__.RAST.CDS.759, Serratia_liquefaciens_FDAARGOS_125__.RAST.CDS.2875, Serratia_liquefaciens_FDAARGOS_125__.RAST.CDS.2237, Serratia_liquefaciens_FDAARGOS_125__.RAST.CDS.303, Serratia_liquefaciens_FDAARGOS_125__.RAST.CDS.2146, Serratia_liquefaciens_FDAARGOS_125__.RAST.CDS.3098, Serratia_liquefaciens_FDAARGOS_125__.RAST.CDS.2803, Serratia_liquefaciens_FDAARGOS_125__.RAST.CDS.1101, Serratia_liquefaciens_FDAARGOS_125__.RAST.CDS.915, Serratia_liquefaciens_FDAARGOS_125__.RAST.CDS.3429, Serratia_liquefaciens_FDAARGOS_125__.RAST.CDS.2871, Serratia_liquefaciens_FDAARGOS_125__.RAST.CDS.2853, Serratia_liquefaciens_FDAARGOS_125__.RAST.CDS.3041, Serratia_liquefaciens_FDAARGOS_125__.RAST.CDS.2866, Serratia_liquefaciens_FDAARGOS_125__.RAST.CDS.2149, Serratia_liquefaciens_FDAARGOS_125__.RAST.CDS.2846, Serratia_liquefaciens_FDAARGOS_125__.RAST.CDS.2147, Serratia_liquefaciens_FDAARGOS_125__.RAST.CDS.3560, Serratia_liquefaciens_FDAARGOS_125__.RAST.CDS.2858, Serratia_liquefaciens_FDAARGOS_125__.RAST.CDS.1421, Serratia_liquefaciens_FDAARGOS_125__.RAST.CDS.3040, Serratia_liquefaciens_FDAARGOS_125__.RAST.CDS.2857, Serratia_liquefaciens_FDAARGOS_125__.RAST.CDS.2031, Serratia_liquefaciens_FDAARGOS_125__.RAST.CDS.2861, Serratia_liquefaciens_FDAARGOS_125__.RAST.CDS.1722, Serratia_liquefaciens_FDAARGOS_125__.RAST.CDS.1731, Serratia_liquefaciens_FDAARGOS_125__.RAST.CDS.1317, Serratia_liquefaciens_FDAARGOS_125__.RAST.CDS.2876, Serratia_liquefaciens_FDAARGOS_125__.RAST.CDS.2856, Serratia_liquefaciens_FDAARGOS_125__.RAST.CDS.3985, Serratia_liquefaciens_FDAARGOS_125__.RAST.CDS.304, Serratia_liquefaciens_FDAARGOS_125__.RAST.CDS.2877, Serratia_liquefaciens_FDAARGOS_125__.RAST.CDS.2487, Serratia_liquefaciens_FDAARGOS_125__.RAST.CDS.3107, Serratia_liquefaciens_FDAARGOS_125__.RAST.CDS.2235, Serratia_liquefaciens_FDAARGOS_125__.RAST.CDS.2105, Serratia_liquefaciens_FDAARGOS_125__.RAST.CDS.3095, Serratia_liquefaciens_FDAARGOS_125__.RAST.CDS.1720, Serratia_liquefaciens_FDAARGOS_125__.RAST.CDS.4039, Serratia_liquefaciens_FDAARGOS_125__.RAST.CDS.2234, Serratia_liquefaciens_FDAARGOS_125__.RAST.CDS.3729

Subsystem: Exchange/demand reaction